Pathway: Viral protein interaction with cytokine and cytokine receptor - Sturnira hondurensis
KEGG pathway shon04061
Organism: Sturnira hondurensis (Eukaryotes > Animals > Mammals > Chiroptera)
Genes are placed on KEGG's reference pathway by orthology. The organism may not use every step.
Class: Environmental Information Processing > Signaling molecules and interaction

[Interactions and regulation (reference wiring, genes placed by orthology)]
- CCL5 group (CCL5, CCL16, 119001569 [CCL3], 119003723 [CCL3], 119001217 [CCL8], 119001525 [CCL15_23], 119001530 [CCL15_23], 119001543 [CCL15_23], 119001554 [CCL15_23]) activates 118976198 [CCR1].
- CCL27 group (CCL5, CCL27, CCL28, 119001525 [CCL15_23], 119001530 [CCL15_23], 119001543 [CCL15_23], 119001554 [CCL15_23], 119003279 [CCL11], 118992762 [CCL24], 118992776 [CCL26], 118979607 [CCL27]) activates 118976232 [CCR3].
- CCL20 activates CCR6.
- CCL1 activates CCR8.
- CXCL1 group (CXCL1, CXCL6, CXCL8, 118999119 [CXCL1_2_3], 118999083 [IL8]) activates CXCR1.
- CXCL12 activates CXCR4/ACKR3.
- IL10 activates the complex of IL10RB + IL10RA.
- TNF activates TNFRSF1A and TNFRSF1B.
- LTA activates TNFRSF1A, LTBR, TNFRSF1B and TNFRSF14.
- TNFSF14 activates LTBR and TNFRSF14.
- CCL17/CCL22/CCL5 activates CCR4.
- CXCL6 group (CXCL1, CXCL6, CXCL8, PPBP, 118999119 [CXCL1_2_3], 118999083 [IL8]) activates CXCR2/118975407 [CXCR2].
- 119001217 [CCL8] group (CCL27, 119001217 [CCL8], 119003720 [CCL2], 118979607 [CCL27]) activates CCR2.
- CCL25 activates CCR9/ACKR4.
- IL2 activates the complex of IL2RB + IL2RA and IL2RB.
- TNFSF10 activates 118975062 [TNFRSF10A_B].
- 119001569 [CCL3] group (CCL5, 119001569 [CCL3], 119003723 [CCL3], 119001561 [CCL4], 119003497 [CCL4], 119003715 [CCL4], 119001217 [CCL8]) activates 118976166 [CCR5].
- CCL27/CCL28/118979607 [CCL27] activates CCR10.
- CXCL9 group (CXCL9, CXCL10, CXCL11, CXCL13, 118999086 [PF4], 118985011 [CXCL10]) activates CXCR3.
- CXCL13 activates CXCR5.
- 118979109 [XCL] activates XCR1.
- IL18/IL37 activates the complex of IL18RAP + IL18R1.
- CCL19/CCL21 activates ACKR4/CCR7.
- CX3CL1 activates CX3CR1.
- IL19/IL20/IL24 activates the complex of IL20RB + IL20RA.
- IL34 activates CSF1R.
- CSF1 activates CSF1R.
- IL20/IL24 activates the complex of IL20RB + IL22RA1.

[Genes]
- TNF (118987585): tumor necrosis factor isoform X1 [K03156]
- TNFRSF1A (119002559): tumor necrosis factor receptor superfamily member 1A isoform X1 [K03158]
- LTBR (119002198): lymphotoxin beta receptor TNFR superfamily member 3 [K03159]
- CXCR1 (118975406): C-X-C chemokine receptor type 1 [K04175]
- 118976198: C-C chemokine receptor type 1 [K04176]
- CCR2 (118976168): C-C chemokine receptor type 2 [K04177]
- 118976232: C-C chemokine receptor type 3 [K04178]
- CCR4 (119004093): C-C chemokine receptor type 4 [K04179]
- 118976166: C-C chemokine receptor type 5 [K04180]
- CCR6 (118998085): C-C chemokine receptor type 6 [K04181]
- CCR7 (118978140): C-C chemokine receptor type 7 [K04182]
- CCR8 (118976195): C-C chemokine receptor type 8 [K04183]
- CCR9 (118976137): C-C chemokine receptor type 9 [K04184]
- CCR10 (118978196): C-C chemokine receptor type 10 [K04185]
- ACKR4 (118997568): atypical chemokine receptor 4 [K04186]
- CXCR3 (118994968): C-X-C chemokine receptor type 3 [K04188]
- CXCR4 (118974799): C-X-C chemokine receptor type 4 [K04189]
- CXCR5 (119001940): C-X-C chemokine receptor type 5 [K04190]
- CX3CR1 (118976207): CX3C chemokine receptor 1 [K04192]
- XCR1 (118976165): XC chemokine receptor 1 [K04193]
- ACKR3 (119003075): C-X-C chemokine receptor type 7 (atypical chemokine receptor 3) [K04304]
- TNFSF10 (118987393): tumor necrosis factor ligand superfamily member 10 [K04721]
- 118975062: tumor necrosis factor receptor superfamily member 10A/B [K04722]
- CXCR2 (118975369): C-X-C chemokine receptor type 2 [K05050]
- 118975407: C-X-C chemokine receptor type 2 [K05050]
- IL6R (118990189): interleukin-6 receptor subunit alpha isoform X1 [K05055]
- IL6ST (118981655): interleukin-6 receptor subunit beta [K05060]
- IL2RA (119000807): interleukin-2 receptor subunit alpha isoform X1 [K05068]
- IL2RB (119002352): interleukin-2 receptor subunit beta [K05069]
- CSF1R (118986159): macrophage colony-stimulating factor 1 receptor [K05090; EC 2.7.10.1]
- IL10RA (118994773): interleukin-10 receptor subunit alpha isoform X1 [K05134]
- IL10RB (119000286): interleukin-10 receptor subunit beta isoform X1 [K05135]
- IL20RA (118986671): interleukin-20 receptor subunit alpha [K05136]
- IL20RB (118997538): interleukin-20 receptor subunit beta [K05137]
- IL22RA1 (118977743): interleukin-22 receptor subunit alpha-1 [K05138]
- TNFRSF1B (118986335): tumor necrosis factor receptor superfamily member 1B [K05141]
- TNFRSF14 (118998171): tumor necrosis factor receptor superfamily member 14 [K05152]
- IL18R1 (118997173): interleukin 18 receptor 1 [K05173]
- IL18RAP (118997174): interleukin 18 receptor accessory protein [K05174]
- 118999086: platelet factor 4-like [K05407]
- 119001569: C-C motif chemokine 5-like isoform X1 [K05408]
- 119003723: C-C motif chemokine 3-like [K05408]
- CXCL9 (118990376): C-X-C motif chemokine 9 isoform X1 [K05416]
- IL2 (118995277): interleukin-2 [K05429]
- IL10 (119001704): interleukin-10 [K05443]
- IL19 (119001718): interleukin-19 [K05444]
- CSF1 (118981911): macrophage colony-stimulating factor 1 isoform X1 [K05453]
- LTA (118987587): lymphotoxin-alpha [K05468]
- TNFSF14 (118984566): tumor necrosis factor ligand superfamily member 14 [K05477]
- IL18 (119000535): interleukin-18 [K05482]
- IL37 (118982546): interleukin-37 [K05485]
- CXCL1 (118999084): growth-regulated alpha protein [K05505]
- 118999119: growth-regulated protein homolog gamma-like [K05505]
- CXCL6 (118999087): C-X-C motif chemokine 6 [K05506]
- 118979109: lymphotactin-like [K05507]
- CX3CL1 (118983942): fractalkine [K05508]
- 119001525: C-C motif chemokine 15-like [K05511]
- 119001530: C-C motif chemokine 14-like [K05511]
- 119001543: C-C motif chemokine 15-like [K05511]
- 119001554: C-C motif chemokine 4-like [K05511]
- CCL19 (118979770): C-C motif chemokine 19 [K05512]
- CCL28 (118981660): C-C motif chemokine 28 [K05513]
- CCL1 (119003206): C-C motif chemokine 1 [K05514]
- PPBP (118999085): platelet basic protein isoform X1 [K10029]
- 118999083: C-X-C motif chemokine 15-like isoform X1 [K10030]
- CXCL8 (118999088): interleukin-8 [K10030]
- CXCL12 (118979932): stromal cell-derived factor 1 isoform X1 [K10031]
- CXCL13 (118990394): C-X-C motif chemokine 13 [K10032]
- CXCL14 (118996213): C-X-C motif chemokine 14 [K10033]
- CCL5 (119001488): C-C motif chemokine 5 [K12499]
- 118985011: C-X-C motif chemokine 10-like [K12671]
- CXCL10 (118990377): C-X-C motif chemokine 10 [K12671]
- CXCL11 (118990449): C-X-C motif chemokine 11 [K12672]
- 119001561: C-C motif chemokine 4 [K12964]
- 119003497: regakine-1-like [K12964]
- 119003715: C-C motif chemokine 4-like [K12964]
- CCL25 (118994038): C-C motif chemokine 25 [K13072]
- 119003720: C-C motif chemokine 2-like [K14624]
- CCL20 (118975385): C-C motif chemokine 20 isoform X1 [K14625]
- CCL21 (118979794): C-C motif chemokine 21 [K16062]
- 119001217: C-C motif chemokine 8-like [K16596]
- 119003279: eotaxin-like [K16597]
- CCL27 (118979606): LOW QUALITY PROTEIN: C-C motif chemokine 27 [K16598]
- 118979607: uncharacterized protein LOC118979607 [K16598]
- CCL17 (118983976): C-C motif chemokine 17 [K21083]
- CCL16 (119001505): C-C motif chemokine 16 isoform X1 [K21093]
- CCL22 (118983943): C-C motif chemokine 22 [K21095]
- 118992776: C-C motif chemokine 26-like [K21096]
- 118992762: LOW QUALITY PROTEIN: C-C motif chemokine 24-like [K21097]
- IL34 (118999237): interleukin-34 isoform X1 [K22633]
- IL20 (119001703): interleukin-20 [K22667]
- IL24 (119001640): LOW QUALITY PROTEIN: interleukin-24 [K22668]
